Organism: Burkholderia ambifaria AMMD. Proteins placed by automatic annotation (unreviewed entries).

Sub-pathway: iminoaspartate from L-aspartate (dehydrogenase route)
Step 1 of 1: aspartate dehydrogenase (EC 1.4.1.21). Genes: nadX (Bamb_4096, Q0B874)
  L-aspartate + NADP(+) + H2O = oxaloacetate + NH4(+) + NADPH + H(+) [RHEA:11784]
  L-aspartate + NAD(+) + H2O = oxaloacetate + NH4(+) + NADH + H(+) [RHEA:11788]

Sub-pathway: iminoaspartate from L-aspartate (oxidase route)
Step 1 of 1: L-aspartate oxidase (EC 1.4.3.16). Genes: Bamb_2551 (Q0BCL6)
  L-aspartate + O2 = iminosuccinate + H2O2 [RHEA:25876]

Sub-pathway: quinolinate from L-kynurenine
Step 2 of 3: kynureninase (EC 3.7.1.3). Genes: kynU (Bamb_2626, Q0BCE1)
  3-hydroxy-L-kynurenine + H2O = 3-hydroxyanthranilate + L-alanine + H(+) [RHEA:25143]
  L-kynurenine + H2O = anthranilate + L-alanine + H(+) [RHEA:16813]

Sub-pathway: nicotinate D-ribonucleotide from quinolinate
Step 1 of 1: nicotinate-nucleotide diphosphorylase (carboxylating) (EC 2.4.2.19). Genes: Bamb_2552 (Q0BCL5)
  nicotinate beta-D-ribonucleotide + CO2 + diphosphate = quinolinate + 5-phospho-alpha-D-ribose 1-diphosphate + 2 H(+) [RHEA:12733]

Sub-pathway: deamido-NAD(+) from nicotinate D-ribonucleotide
Step 1 of 1: nicotinate-nucleotide adenylyltransferase (EC 2.7.7.18). Genes: Bamb_2335 (Q0BD82)
  nicotinate beta-D-ribonucleotide + ATP + H(+) = deamido-NAD(+) + diphosphate [RHEA:22860]

Sub-pathway: NAD(+) from deamido-NAD(+) (L-Gln route)
Step 1 of 1: NAD(+) synthase (glutamine-hydrolyzing) (EC 6.3.5.1). Genes: nadE (Bamb_2457, Q0BCW0)
  deamido-NAD(+) + L-glutamine + ATP + H2O = L-glutamate + AMP + diphosphate + NAD(+) + H(+) [RHEA:24384]

Sub-pathway: NAD(+) from deamido-NAD(+) (ammonia route)
Step 1 of 1: NAD(+) synthase (EC 6.3.1.5). Genes: nadE (Bamb_4638, Q0B6N5)
  deamido-NAD(+) + NH4(+) + ATP = AMP + diphosphate + NAD(+) + H(+) [RHEA:21188]

Pathway: NAD(+) biosynthesis (cofactor biosynthesis) in Burkholderia ambifaria AMMD.
